A KEGG organism pathway
Organism: Stieleria maiorica (Prokaryotes > Bacteria > Planctomycetota > Stieleria)
Derived from the reference map by orthology, which does not show that the pathway is active here.

[Reaction sequence 1]
1. beta-D-Glucose 6-phosphate => D-Glucono-1,5-lactone 6-phosphate. beta-D-Glucose 6-phosphate + NADP+ <=> D-Glucono-1,5-lactone 6-phosphate + NADPH + H+ (R02736, EC 1.1.1.363, 1.1.1.49). Catalysed by glucose-6-phosphate 1-dehydrogenase: zwf (Mal15_37570). Alternatively: beta-D-Glucose 6-phosphate + NAD+ <=> D-Glucono-1,5-lactone 6-phosphate + NADH + H+ (R10907, EC 1.1.1.363). Catalysed by glucose-6-phosphate 1-dehydrogenase: zwf.
2. D-Glucono-1,5-lactone 6-phosphate => 6-Phospho-D-gluconate. D-Glucono-1,5-lactone 6-phosphate + H2O <=> 6-Phospho-D-gluconate (R02035, EC 3.1.1.31). Catalysed by 6-phosphogluconolactonase: pgl_2 (Mal15_47270); 6-phosphogluconolactonase: pgl_1 (Mal15_21670), pgl_3 (Mal15_57220), pgl_4 (Mal15_60890).
3. 6-Phospho-D-gluconate => D-Ribulose 5-phosphate. 6-Phospho-D-gluconate + NADP+ <=> D-Ribulose 5-phosphate + CO2 + NADPH + H+ (R01528, EC 1.1.1.44). Catalysed by 6-phosphogluconate dehydrogenase: gndA (Mal15_35920). Alternatively: 6-Phospho-D-gluconate + NAD+ <=> D-Ribulose 5-phosphate + CO2 + NADH + H+ (R10221, EC 1.1.1.343). Catalysed by 6-phosphogluconate dehydrogenase: gndA.
4. D-Ribulose 5-phosphate <=> D-Xylulose 5-phosphate (R01529, EC 5.1.3.1). Catalysed by ribulose-phosphate 3-epimerase: rpe (Mal15_57780).
5. From the product of step 3: D-Ribulose 5-phosphate <=> D-Ribose 5-phosphate. D-Ribose 5-phosphate <=> D-Ribulose 5-phosphate (R01056, EC 5.3.1.6). Catalysed by ribose 5-phosphate isomerase B: ywlF (Mal15_13250), rpiB (Mal15_09350).
6. D-Ribose 5-phosphate + D-Xylulose 5-phosphate <=> Sedoheptulose 7-phosphate + D-Glyceraldehyde 3-phosphate. Sedoheptulose 7-phosphate + D-Glyceraldehyde 3-phosphate <=> D-Ribose 5-phosphate + D-Xylulose 5-phosphate (R01641, EC 2.2.1.1). Catalysed by transketolase: tkt_2 (Mal15_43040), tkt_1 (Mal15_11890).
7. Sedoheptulose 7-phosphate + D-Glyceraldehyde 3-phosphate <=> D-Erythrose 4-phosphate + D-Fructose 6-phosphate (R08575, EC 2.2.1.2). Catalysed by transaldolase: tal_1 (Mal15_00030), tal_2 (Mal15_05020).
8. D-Erythrose 4-phosphate + D-Xylulose 5-phosphate <=> D-Fructose 6-phosphate + D-Glyceraldehyde 3-phosphate. D-Fructose 6-phosphate + D-Glyceraldehyde 3-phosphate <=> D-Erythrose 4-phosphate + D-Xylulose 5-phosphate (R01067, EC 2.2.1.1). Catalysed by transketolase: tkt_2, tkt_1.
9. D-Fructose 6-phosphate <=> alpha-D-Glucose 6-phosphate. alpha-D-Glucose 6-phosphate <=> D-Fructose 6-phosphate (R13199, EC 5.3.1.9). Catalysed by glucose-6-phosphate isomerase: pgi_1 (Mal15_06040).
10. alpha-D-Glucose 6-phosphate <=> beta-D-Glucose 6-phosphate (R02739, EC 5.3.1.9). Catalysed by glucose-6-phosphate isomerase: pgi_1.

[Reaction sequence 2 (genes listed for only part of it)]
1. D-Ribulose 5-phosphate + Formaldehyde <=> D-arabino-Hex-3-ulose 6-phosphate (R05338, EC 4.1.2.43). Catalysed by 3-hexulose-6-phosphate synthase: hxlA (Mal15_00440).
2. D-arabino-Hex-3-ulose 6-phosphate <=> D-Fructose 6-phosphate. Reaction R05339. No gene is listed for this step.
3. D-Fructose 6-phosphate => D-Fructose 1,6-bisphosphate. ATP + D-Fructose 6-phosphate <=> ADP + D-Fructose 1,6-bisphosphate (R00756, EC 2.7.1.11). Catalysed by ATP-dependent phosphofructokinase / diphosphate-dependent phosphofructokinase: pfkA1_2 (Mal15_49720), pfkA1_1 (Mal15_08350).
4. D-Fructose 1,6-bisphosphate <=> D-Glyceraldehyde 3-phosphate. D-Fructose 1,6-bisphosphate <=> Glycerone phosphate + D-Glyceraldehyde 3-phosphate (R01068, EC 4.1.2.13). Catalysed by fructose-bisphosphate aldolase, class II: fda (Mal15_09430); fructose-bisphosphate aldolase, class I: fbaB (Mal15_00630).

[Further reactions]
  2-Dehydro-3-deoxy-6-phospho-D-gluconate <=> D-Glyceraldehyde 3-phosphate + Pyruvate (R05605, EC 4.1.2.14). Catalysed by 2-dehydro-3-deoxyphosphogluconate aldolase / (4S)-4-hydroxy-2-oxoglutarate aldolase: eda_1 (Mal15_15900), eda_2 (Mal15_65310).
  D-Ribose 5-phosphate <=> 5-Phospho-alpha-D-ribose 1-diphosphate. ATP + D-Ribose 5-phosphate <=> AMP + 5-Phospho-alpha-D-ribose 1-diphosphate (R01049, EC 2.7.6.1). Catalysed by ribose-phosphate pyrophosphokinase: prs (Mal15_53490).
  2-Dehydro-3-deoxy-D-gluconate => 2-Dehydro-3-deoxy-6-phospho-D-gluconate. ATP + 2-Dehydro-3-deoxy-D-gluconate <=> ADP + 2-Dehydro-3-deoxy-6-phospho-D-gluconate (R01541, EC 2.7.1.45). Catalysed by 2-dehydro-3-deoxygluconokinase: kdgK_1 (Mal15_15910), kdgK_2 (Mal15_45830), kdgK_3 (Mal15_65300).
  D-Fructose 6-phosphate <=> D-Fructose 1,6-bisphosphate. Diphosphate + D-Fructose 6-phosphate <=> Orthophosphate + D-Fructose 1,6-bisphosphate (R00764, EC 2.7.1.90). Catalysed by diphosphate-dependent phosphofructokinase: pfp (Mal15_27130); ATP-dependent phosphofructokinase / diphosphate-dependent phosphofructokinase: pfkA1_2, pfkA1_1.
  alpha-D-Glucose 6-phosphate <=> beta-D-Fructose 6-phosphate (R02740, EC 5.3.1.9). Catalysed by glucose-6-phosphate isomerase: pgi_1.
  D-Glucono-1,5-lactone => D-Gluconic acid. D-Glucono-1,5-lactone + H2O <=> D-Gluconic acid (R01519, EC 3.1.1.17). Catalysed by gluconolactonase: gnl_2 (Mal15_19750), gnl_3 (Mal15_35980), gnl_1 (Mal15_08850).
  D-Ribose <=> D-Ribose 5-phosphate. ATP + D-Ribose <=> ADP + D-Ribose 5-phosphate (R01051, EC 2.7.1.15). Catalysed by ribokinase: rbsK (Mal15_35210).
  alpha-D-Ribose 1-phosphate <=> D-Ribose 5-phosphate (R01057, EC 5.4.2.2). Catalysed by phosphoglucomutase: pgm (Mal15_04210), pgcA (Mal15_10450).
  beta-D-Glucose <=> D-Glucono-1,5-lactone. beta-D-Glucose + NAD+ <=> D-Glucono-1,5-lactone + NADH + H+ (R01520, EC 1.1.1.47). Catalysed by glucose 1-dehydrogenase: ycdF_1 (Mal15_46870).
  beta-D-Glucose <=> D-Glucono-1,5-lactone. beta-D-Glucose + NADP+ <=> D-Glucono-1,5-lactone + NADPH + H+ (R01521, EC 1.1.1.47). Catalysed by glucose 1-dehydrogenase: ycdF_1.
  2-Deoxy-D-ribose 5-phosphate <=> D-Glyceraldehyde 3-phosphate. 2-Deoxy-D-ribose 5-phosphate <=> D-Glyceraldehyde 3-phosphate + Acetaldehyde (R01066, EC 4.1.2.4). Catalysed by deoxyribose-phosphate aldolase: deoC2 (Mal15_02110).
  Deoxyribose <=> 2-Deoxy-D-ribose 5-phosphate. 2-Deoxy-D-ribose 5-phosphate + ADP <=> Deoxyribose + ATP (R02750, EC 2.7.1.15). Catalysed by ribokinase: rbsK.

[Other genes on the map]
  yjmD (Mal15_10100): putative zinc-type alcohol dehydrogenase-like protein YjmD [K22969; EC 1.1.1.47]

The pathway described above: Pentose phosphate pathway - Stieleria maiorica
KEGG pathway smam00030
Class: Metabolism > Carbohydrate metabolism

[Modules complete in this genome]
  Pentose phosphate pathway (Pentose phosphate cycle) (M00004)
  PRPP biosynthesis, ribose-5P => PRPP (M00005)
  Pentose phosphate pathway, oxidative phase, glucose-6P => ribulose-5P (M00006)
  Pentose phosphate pathway, non-oxidative phase, fructose-6P => ribose-5P (M00007)
